L-homocysteine biosynthesis in Natrarchaeobaculum sulfurireducens

Class: Amino-acid biosynthesis. Proteins placed by automatic annotation (unreviewed entries).

Sub-pathway: L-homocysteine from S-adenosyl-L-homocysteine
Step 1 of 1: adenosylhomocysteinase (EC 3.13.2.1). Genes: ahcY (AArcMg_3500, A0A346PJP0)
  S-adenosyl-L-homocysteine + H2O = L-homocysteine + adenosine [RHEA:21708]
